Pyruvate fermentation to lactate in Anseranas semipalmata

Class: Fermentation. Proteins placed by automatic annotation (unreviewed entries).

Sub-pathway: (S)-lactate from pyruvate
Step 1 of 1: L-lactate dehydrogenase (EC 1.1.1.27). Genes: Ldha (ANSSEM_R06676, A0A7K9V215), Ldhb (ANSSEM_R02050, A0A7K9VKQ5)
  (S)-lactate + NAD(+) = pyruvate + NADH + H(+) [RHEA:23444]
